Pathway: Fatty acid degradation - Auritidibacter sp. NML130574
KEGG pathway aul00071
Organism: Auritidibacter sp. NML130574 (Prokaryotes > Bacteria > Actinomycetota > Auritidibacter)
The steps and any description are KEGG's general ones. This genome's genes are matched to them by orthology.
Class: Metabolism > Lipid metabolism

[beta-Oxidation (module M00087, complete in this genome)]
1) Palmitoyl-CoA => trans-Hexadec-2-enoyl-CoA. Palmitoyl-CoA + FAD <=> trans-Hexadec-2-enoyl-CoA + FADH2 (R01279, EC 1.3.3.6, 1.3.8.7, 1.3.8.8). Catalysed by acyl-CoA oxidase: DCC27_003545; acyl-CoA dehydrogenase: DCC27_008875; long-chain-acyl-CoA dehydrogenase: DCC27_009715.
2) trans-Hexadec-2-enoyl-CoA <=> (S)-3-Hydroxyhexadecanoyl-CoA. (S)-3-Hydroxyhexadecanoyl-CoA <=> trans-Hexadec-2-enoyl-CoA + H2O (R04738, EC 4.2.1.17). Catalysed by enoyl-CoA hydratase: DCC27_005750; 3-hydroxyacyl-CoA dehydrogenase / enoyl-CoA hydratase / 3-hydroxybutyryl-CoA epimerase: DCC27_008385.
3) (S)-3-Hydroxyhexadecanoyl-CoA <=> 3-Oxopalmitoyl-CoA. (S)-3-Hydroxyhexadecanoyl-CoA + NAD+ <=> 3-Oxopalmitoyl-CoA + NADH + H+ (R04737, EC 1.1.1.35). Catalysed by 3-hydroxyacyl-CoA dehydrogenase: DCC27_010120; 3-hydroxyacyl-CoA dehydrogenase / enoyl-CoA hydratase / 3-hydroxybutyryl-CoA epimerase: DCC27_008385.
4) 3-Oxopalmitoyl-CoA <=> Tetradecanoyl-CoA + Acetyl-CoA. Reaction R03991. No gene is listed for this step.
5) Tetradecanoyl-CoA => trans-Tetradec-2-enoyl-CoA. Tetradecanoyl-CoA + FAD <=> trans-Tetradec-2-enoyl-CoA + FADH2 (R03990, EC 1.3.3.6, 1.3.8.7, 1.3.8.8). Catalysed by acyl-CoA oxidase: DCC27_003545; acyl-CoA dehydrogenase: DCC27_008875; long-chain-acyl-CoA dehydrogenase: DCC27_009715.
6) trans-Tetradec-2-enoyl-CoA <=> (S)-3-Hydroxytetradecanoyl-CoA. (S)-3-Hydroxytetradecanoyl-CoA <=> trans-Tetradec-2-enoyl-CoA + H2O (R04740, EC 4.2.1.17). Catalysed by enoyl-CoA hydratase: DCC27_005750; 3-hydroxyacyl-CoA dehydrogenase / enoyl-CoA hydratase / 3-hydroxybutyryl-CoA epimerase: DCC27_008385.
7) (S)-3-Hydroxytetradecanoyl-CoA <=> 3-Oxotetradecanoyl-CoA. (S)-3-Hydroxytetradecanoyl-CoA + NAD+ <=> 3-Oxotetradecanoyl-CoA + NADH (R04739, EC 1.1.1.35). Catalysed by 3-hydroxyacyl-CoA dehydrogenase: DCC27_010120; 3-hydroxyacyl-CoA dehydrogenase / enoyl-CoA hydratase / 3-hydroxybutyryl-CoA epimerase: DCC27_008385.
8) 3-Oxotetradecanoyl-CoA <=> Lauroyl-CoA + Acetyl-CoA. Reaction R03858. No gene is listed for this step.
9) Lauroyl-CoA => 2-trans-Dodecenoyl-CoA. Lauroyl-CoA + FAD <=> 2-trans-Dodecenoyl-CoA + FADH2 (R03857, EC 1.3.3.6, 1.3.8.7, 1.3.8.8). Catalysed by acyl-CoA oxidase: DCC27_003545; acyl-CoA dehydrogenase: DCC27_008875; long-chain-acyl-CoA dehydrogenase: DCC27_009715.
10) 2-trans-Dodecenoyl-CoA <=> (S)-3-Hydroxydodecanoyl-CoA. (S)-3-Hydroxydodecanoyl-CoA <=> 2-trans-Dodecenoyl-CoA + H2O (R04170, EC 4.2.1.17). Catalysed by enoyl-CoA hydratase: DCC27_005750; 3-hydroxyacyl-CoA dehydrogenase / enoyl-CoA hydratase / 3-hydroxybutyryl-CoA epimerase: DCC27_008385.
11) (S)-3-Hydroxydodecanoyl-CoA <=> 3-Oxododecanoyl-CoA. (S)-3-Hydroxydodecanoyl-CoA + NAD+ <=> 3-Oxododecanoyl-CoA + NADH + H+ (R04741, EC 1.1.1.35). Catalysed by 3-hydroxyacyl-CoA dehydrogenase: DCC27_010120; 3-hydroxyacyl-CoA dehydrogenase / enoyl-CoA hydratase / 3-hydroxybutyryl-CoA epimerase: DCC27_008385.
12) 3-Oxododecanoyl-CoA <=> Decanoyl-CoA + Acetyl-CoA. Reaction R04742. No gene is listed for this step.
13) Decanoyl-CoA => trans-Dec-2-enoyl-CoA. Decanoyl-CoA + FAD <=> trans-Dec-2-enoyl-CoA + FADH2 (R04754, EC 1.3.3.6, 1.3.8.7, 1.3.8.8). Catalysed by acyl-CoA oxidase: DCC27_003545; acyl-CoA dehydrogenase: DCC27_008875; long-chain-acyl-CoA dehydrogenase: DCC27_009715.
14) trans-Dec-2-enoyl-CoA <=> (S)-Hydroxydecanoyl-CoA. (S)-Hydroxydecanoyl-CoA <=> trans-Dec-2-enoyl-CoA + H2O (R04744, EC 4.2.1.17). Catalysed by enoyl-CoA hydratase: DCC27_005750; 3-hydroxyacyl-CoA dehydrogenase / enoyl-CoA hydratase / 3-hydroxybutyryl-CoA epimerase: DCC27_008385.
15) (S)-Hydroxydecanoyl-CoA <=> 3-Oxodecanoyl-CoA. (S)-Hydroxydecanoyl-CoA + NAD+ <=> 3-Oxodecanoyl-CoA + NADH + H+ (R04743, EC 1.1.1.35). Catalysed by 3-hydroxyacyl-CoA dehydrogenase: DCC27_010120.
16) 3-Oxodecanoyl-CoA <=> Octanoyl-CoA + Acetyl-CoA. Reaction R03778. No gene is listed for this step.
17) Octanoyl-CoA => trans-Oct-2-enoyl-CoA. Octanoyl-CoA + FAD <=> trans-Oct-2-enoyl-CoA + FADH2 (R03777, EC 1.3.3.6, 1.3.8.7, 1.3.8.8). Catalysed by acyl-CoA oxidase: DCC27_003545; acyl-CoA dehydrogenase: DCC27_008875; long-chain-acyl-CoA dehydrogenase: DCC27_009715.
18) trans-Oct-2-enoyl-CoA <=> (S)-3-Hydroxyoctanoyl-CoA. (S)-3-Hydroxyoctanoyl-CoA <=> trans-Oct-2-enoyl-CoA + H2O (R04746, EC 4.2.1.17). Catalysed by enoyl-CoA hydratase: DCC27_005750; 3-hydroxyacyl-CoA dehydrogenase / enoyl-CoA hydratase / 3-hydroxybutyryl-CoA epimerase: DCC27_008385.
19) (S)-3-Hydroxyoctanoyl-CoA <=> 3-Oxooctanoyl-CoA. (S)-3-Hydroxyoctanoyl-CoA + NAD+ <=> 3-Oxooctanoyl-CoA + NADH + H+ (R04745, EC 1.1.1.35). Catalysed by 3-hydroxyacyl-CoA dehydrogenase: DCC27_010120; 3-hydroxyacyl-CoA dehydrogenase / enoyl-CoA hydratase / 3-hydroxybutyryl-CoA epimerase: DCC27_008385.
20) 3-Oxooctanoyl-CoA <=> Hexanoyl-CoA + Acetyl-CoA. Reaction R04747. No gene is listed for this step.
21) Hexanoyl-CoA => trans-Hex-2-enoyl-CoA. Hexanoyl-CoA + FAD <=> trans-Hex-2-enoyl-CoA + FADH2 (R04751, EC 1.3.3.6, 1.3.8.7, 1.3.8.8). Catalysed by acyl-CoA oxidase: DCC27_003545; acyl-CoA dehydrogenase: DCC27_008875; long-chain-acyl-CoA dehydrogenase: DCC27_009715.
22) trans-Hex-2-enoyl-CoA <=> (S)-Hydroxyhexanoyl-CoA. (S)-Hydroxyhexanoyl-CoA <=> trans-Hex-2-enoyl-CoA + H2O (R04749, EC 4.2.1.17). Catalysed by enoyl-CoA hydratase: DCC27_005750; 3-hydroxyacyl-CoA dehydrogenase / enoyl-CoA hydratase / 3-hydroxybutyryl-CoA epimerase: DCC27_008385.
23) (S)-Hydroxyhexanoyl-CoA <=> 3-Oxohexanoyl-CoA. (S)-Hydroxyhexanoyl-CoA + NAD+ <=> 3-Oxohexanoyl-CoA + NADH + H+ (R04748, EC 1.1.1.35). Catalysed by 3-hydroxyacyl-CoA dehydrogenase: DCC27_010120; 3-hydroxyacyl-CoA dehydrogenase / enoyl-CoA hydratase / 3-hydroxybutyryl-CoA epimerase: DCC27_008385.
24) 3-Oxohexanoyl-CoA <=> Butanoyl-CoA + Acetyl-CoA. Acetyl-CoA + Butanoyl-CoA <=> CoA + 3-Oxohexanoyl-CoA (R01177, EC 2.3.1.9). Catalysed by acetyl-CoA C-acetyltransferase: DCC27_003555, DCC27_008860, DCC27_004955, DCC27_008390.
25) Butanoyl-CoA => Crotonoyl-CoA. Butanoyl-CoA + FAD <=> FADH2 + Crotonoyl-CoA (R01175, EC 1.3.3.6, 1.3.8.7). Catalysed by acyl-CoA oxidase: DCC27_003545; acyl-CoA dehydrogenase: DCC27_008875.
26) Crotonoyl-CoA <=> (S)-3-Hydroxybutanoyl-CoA. (S)-3-Hydroxybutanoyl-CoA <=> Crotonoyl-CoA + H2O (R03026, EC 4.2.1.17). Catalysed by enoyl-CoA hydratase: DCC27_005750; 3-hydroxyacyl-CoA dehydrogenase / enoyl-CoA hydratase / 3-hydroxybutyryl-CoA epimerase: DCC27_008385.
27) (S)-3-Hydroxybutanoyl-CoA <=> Acetoacetyl-CoA. (S)-3-Hydroxybutanoyl-CoA + NAD+ <=> Acetoacetyl-CoA + NADH + H+ (R01975, EC 1.1.1.35). Catalysed by 3-hydroxyacyl-CoA dehydrogenase: DCC27_010120; 3-hydroxyacyl-CoA dehydrogenase / enoyl-CoA hydratase / 3-hydroxybutyryl-CoA epimerase: DCC27_008385.
28) Acetoacetyl-CoA <=> Acetyl-CoA. 2 Acetyl-CoA <=> CoA + Acetoacetyl-CoA (R00238, EC 2.3.1.9). Catalysed by acetyl-CoA C-acetyltransferase: DCC27_003555, DCC27_008860, DCC27_004955, DCC27_008390.

[Further reactions]
* Hexadecanoic acid <=> Palmitoyl-CoA. ATP + Hexadecanoic acid + CoA <=> AMP + Palmitoyl-CoA + Diphosphate (R01280, EC 6.2.1.3). Catalysed by long-chain-fatty-acid---CoA ligase: DCC27_007950, DCC27_006255, DCC27_004730, DCC27_008895, DCC27_010145, DCC27_005980.
* (S)-3-Hydroxybutanoyl-CoA <=> (R)-3-Hydroxybutanoyl-CoA (R03276, EC 5.1.2.3). Catalysed by 3-hydroxyacyl-CoA dehydrogenase / enoyl-CoA hydratase / 3-hydroxybutyryl-CoA epimerase: DCC27_008385.
* Glutaryl-CoA => Crotonoyl-CoA. Glutaryl-CoA + FAD <=> FADH2 + Crotonoyl-CoA + CO2 (R02487, EC 1.3.8.6). Catalysed by glutaryl-CoA dehydrogenase: DCC27_009770, DCC27_005740, DCC27_010195, DCC27_010930.
* Primary alcohol <=> Aldehyde. Primary alcohol + NAD+ <=> Aldehyde + NADH + H+ (R00623, EC 1.1.1.1). Catalysed by alcohol dehydrogenase, propanol-preferring: adhP (DCC27_009805).
* Aldehyde <=> Fatty acid. Aldehyde + NAD+ + H2O <=> Fatty acid + NADH + H+ (R00631, EC 1.2.1.3). Catalysed by aldehyde dehydrogenase (NAD+): DCC27_008820.

[Compounds on the reference map, across all species]
CoA; Acetyl-CoA; Aldehyde; Butanoyl-CoA; Palmitoyl-CoA; Fatty acid; Primary alcohol; Acyl-carrier protein; Hexadecanoic acid; Acetoacetyl-CoA; Reduced rubredoxin; Oxidized rubredoxin; Glutarate; Hexadecanal; Glutaryl-CoA; Long-chain fatty acid; 1-Hexadecanol; Crotonoyl-CoA; (S)-3-Hydroxybutanoyl-CoA; Alkane; Lauroyl-CoA; Octanoyl-CoA; Tetradecanoyl-CoA; L-Palmitoylcarnitine; 2-trans-Dodecenoyl-CoA; omega-Hydroxy fatty acid; (R)-3-Hydroxybutanoyl-CoA; alpha-Hydroxy fatty acid; (S)-3-Hydroxyhexadecanoyl-CoA; 3-Oxopalmitoyl-CoA; (S)-3-Hydroxytetradecanoyl-CoA; 3-Oxotetradecanoyl-CoA; (S)-3-Hydroxydodecanoyl-CoA; 3-Oxododecanoyl-CoA; (S)-Hydroxydecanoyl-CoA; 3-Oxodecanoyl-CoA; (S)-3-Hydroxyoctanoyl-CoA; 3-Oxooctanoyl-CoA; (S)-Hydroxyhexanoyl-CoA; 3-Oxohexanoyl-CoA; Hexanoyl-CoA; trans-Hex-2-enoyl-CoA; trans-Hexadec-2-enoyl-CoA; trans-Tetradec-2-enoyl-CoA; Decanoyl-CoA; trans-Dec-2-enoyl-CoA; trans-Oct-2-enoyl-CoA; trans,cis-Lauro-2,6-dienoyl-CoA; cis,cis-3,6-Dodecadienoyl-CoA; Long-chain acyl-[acyl-carrier protein]

[Modules complete in this genome]
* beta-Oxidation, acyl-CoA synthesis (M00086)
* beta-Oxidation (M00087)

[Related pathways]
* Citrate cycle (TCA cycle); Fatty acid biosynthesis; Fatty acid elongation; Glycerolipid metabolism; Glyoxylate and dicarboxylate metabolism; Butanoate metabolism
